EMBL GEMs Brachymonas denitrificans DSM 15123: PHAs Metabolism
Organism: Brachymonas denitrificans DSM 15123
14 reactions and 1 gene.
The model file names no subsystems; reactions are grouped by the subsystem or pathway that their identifiers have in BiGG, VMH, KEGG or MetaCyc, so a group may be only a fragment of its pathway.

1. DPHAPC100
   CoA + C10:0-Medium-chain length Polyhydroxyalkanoate. => (R)-Hydroxydecanoyl-CoA + Medium-chain length Polyhydroxyalkanoate growing.  (cytosol)

2. PHAPC100
   (R)-Hydroxydecanoyl-CoA + Medium-chain length Polyhydroxyalkanoate growing. => CoA + C10:0-Medium-chain length Polyhydroxyalkanoate.  (cytosol)
   Genes: WP_091815504.1

3. PHAPC120
   (R)-3-Hydroxydodecanoyl-CoA + Medium-chain length Polyhydroxyalkanoate growing. => CoA + C12:0-Medium-chain length Polyhydroxyalkanoate.  (cytosol)
   Genes: WP_091815504.1

4. DPHAPC120
   CoA + C12:0-Medium-chain length Polyhydroxyalkanoate. => (R)-3-Hydroxydodecanoyl-CoA + Medium-chain length Polyhydroxyalkanoate growing.  (cytosol)

5. PHAPC121
   (R)-Hydroxydodecanoyl-5-en-CoA + Medium-chain length Polyhydroxyalkanoate growing. => CoA + C12:1-Medium-chain length Polyhydroxyalkanoate.  (cytosol)
   Genes: WP_091815504.1

6. DPHAPC121
   CoA + C12:1-Medium-chain length Polyhydroxyalkanoate. => (R)-Hydroxydodecanoyl-5-en-CoA + Medium-chain length Polyhydroxyalkanoate growing.  (cytosol)

7. PHAPC140
   (R)-3-hydroxytetradecanoyl-coa + Medium-chain length Polyhydroxyalkanoate growing. => CoA + C14:0-Medium-chain length Polyhydroxyalkanoate.  (cytosol)
   Genes: WP_091815504.1

8. DPHAPC140
   CoA + C14:0-Medium-chain length Polyhydroxyalkanoate. => (R)-3-hydroxytetradecanoyl-coa + Medium-chain length Polyhydroxyalkanoate growing.  (cytosol)

9. PHAPC141
   (R)-3-hydroxy-cis-myristol-7-eoyl-CoA + Medium-chain length Polyhydroxyalkanoate growing. => CoA + C14:1-Medium-chain length Polyhydroxyalkanoate.  (cytosol)
   Genes: WP_091815504.1

10. DPHAPC141
   CoA + C14:1-Medium-chain length Polyhydroxyalkanoate. => (R)-3-hydroxy-cis-myristol-7-eoyl-CoA + Medium-chain length Polyhydroxyalkanoate growing.  (cytosol)

11. PHAPC60
   (R)-Hydroxyhexanoyl-CoA + Medium-chain length Polyhydroxyalkanoate growing. => CoA + C6:0-Medium-chain length Polyhydroxyalkanoate  (cytosol)
   Genes: WP_091815504.1

12. DPHAPC60
   CoA + C6:0-Medium-chain length Polyhydroxyalkanoate => (R)-Hydroxyhexanoyl-CoA + Medium-chain length Polyhydroxyalkanoate growing.  (cytosol)

13. PHAPC80
   (R)-Hydroxyoctanoyl-CoA + Medium-chain length Polyhydroxyalkanoate growing. => CoA + C8:0-Medium-chain length Polyhydroxyalkanoate.  (cytosol)
   Genes: WP_091815504.1

14. DPHAPC80
   CoA + C8:0-Medium-chain length Polyhydroxyalkanoate. => (R)-Hydroxyoctanoyl-CoA + Medium-chain length Polyhydroxyalkanoate growing.  (cytosol)